Riboflavin metabolism in Emticicia oligotrophica DSM 17448
Subsystem of KBase model GCF_000263195.1, a genome-scale metabolic model of Emticicia oligotrophica DSM 17448. It holds 9 reactions and 5 genes.
The model file names no subsystems; reactions are grouped by the subsystem or pathway that their identifiers have in BiGG, VMH, KEGG or MetaCyc, so a group may be only a fragment of its pathway.

reaction | equation | compartment | EC | gene rule | PMID
D-ribulose 5-phosphate formate-lyase (L-3,4-dihydroxybutan-2-one 4-phosphate-forming) | D-Ribulose5-phosphate -> Formate + H+ + 3-4-dihydroxy-2-butanone4-phosphate | cytosol | 4.1.99.12 | EMTOL_RS04140 | -
5-amino-6-(D-ribitylamino)uracil butanedionetransferase | 4--1-D-Ribitylamino-5-aminouracil + 3-4-dihydroxy-2-butanone4-phosphate <-> 2 H2O + Phosphate + H+ + 6-7-Dimethyl-8--1-D-ribityllumazine | cytosol | 2.5.1.78 | EMTOL_RS07490 | -
6,7-Dimethyl-8-(1-D-ribityl)lumazine:6,7-dimethyl-8-(1-D-ribityl)lumazine 2,3-butanediyltransferase | H+ + 2 6-7-Dimethyl-8--1-D-ribityllumazine -> Riboflavin + 4--1-D-Ribitylamino-5-aminouracil | cytosol | 2.5.1.9 | EMTOL_RS14970 | -
ATP:riboflavin 5'-phosphotransferase | ATP + Riboflavin <-> ADP + FMN + H+ | cytosol | 2.7.1.26 | EMTOL_RS18120 | -
ATP:FMN adenylyltransferase | ATP + FMN -> PPi + FAD | cytosol | 2.7.7.2 | EMTOL_RS18120 | -
GTP 7,8-8,9-dihydrolase (diphosphate-forming) | 3 H2O + GTP -> PPi + Formate + 3 H+ + 2,5-Diamino-6-(5'-phosphoribosylamino)-4-pyrimidineone | cytosol | 3.5.4.25 | EMTOL_RS04140 | -
2,5-Diamino-6-hydroxy-4-(5-phosphoribosylamino)-pyrimidine 2-aminohydrolase | H2O + H+ + 2,5-Diamino-6-(5'-phosphoribosylamino)-4-pyrimidineone -> NH3 + 5-Amino-6--5-phosphoribosylaminouracil | cytosol | 3.5.4.26 | EMTOL_RS10790 | -
5-amino-6-(5-phosphoribitylamino)uracil:NADP+ 1'-oxidoreductase | NADP + 5-Amino-6--5-phosphoribitylaminouracil <-> NADPH + H+ + 5-Amino-6--5-phosphoribosylaminouracil | cytosol | 1.1.1.193 | EMTOL_RS10790 | -
pyrimidine phosphatase | H2O + 5-Amino-6--5-phosphoribitylaminouracil -> Phosphate + 4--1-D-Ribitylamino-5-aminouracil | cytosol | 3.1.3.-, 3.1.3.104 | - | -

Genes: EMTOL_RS04140, EMTOL_RS18120, EMTOL_RS07490, EMTOL_RS14970, EMTOL_RS10790